DNA replication in Tenacibaculum maritimum NCIMB 2154

Class: Genetic information processing. Proteins placed by automatic annotation (unreviewed entries).

Member: ribonucleoside-diphosphate reductase (EC 1.17.4.1). Genes: MARIT_3115 (A0A2H1EDJ6)
  a 2'-deoxyribonucleoside 5'-diphosphate + [thioredoxin]-disulfide + H2O = a ribonucleoside 5'-diphosphate + [thioredoxin]-dithiol [RHEA:23252]
Other members. Genes: MARIT_3116 (A0A2H1EDY2)
